Pathway: Cell cycle - Caulobacter - Pannonibacter phragmitetus
KEGG pathway pphr04112
Organism: Pannonibacter phragmitetus (Prokaryotes > Bacteria > Alphaproteobacteria > Pannonibacter)
Derived from the reference map by orthology, which does not show that the pathway is active here.
Class: Cellular Processes > Cell growth and death

Cell cycle progression of Caulobacter crescentus is implemented by an elaborate transcriptional regulatory network. During the life cycle, Caulobacter divides asymmetrically producing two distinct cell types with specialized development programs. The sessile stalked cell immediately initiates a new round of division cycle, whereas the motile swarmer cell remains in the G1 phase for a defined interval before differentiating into the stalked cell and entering into the S phase. The division process is centered around three master regulator proteins, DnaA, GcrA, and CtrA. DnaA and GcrA together drive the synthesis of proteins needed to complete DNA replication. CtrA controls the transcription of a diverse group of genes, which are required for essential morphological, metabolic, and cell cycle events.

## Interactions and regulation (reference wiring, genes placed by orthology)
- APZ00_22765 [pleC]/APZ00_22995 [pleC] inhibits APZ00_20935 [divK] by dephosphorylation.
- APZ00_22765 [pleC]/APZ00_22995 [pleC] binds APZ00_23255 [divJ].
- APZ00_20935 [divK] inhibits APZ00_15115 [cckA].
- APZ00_15115 [cckA] activates APZ00_09680 [chpT] by phosphorylation.
- APZ00_09680 [chpT] activates APZ00_09715 [ctrA] by phosphorylation.
- APZ00_09680 [chpT] inhibits APZ00_09265 [cpdR] by phosphorylation.
- APZ00_09715 [ctrA] induces expression of APZ00_20935 [divK], APZ00_14390 [ftsQ], APZ00_14400 [ftsZ], APZ00_14395 [ftsA], APZ00_14365 [ftsW], APZ00_14370 [murG], APZ00_00865 [ccrM] and APZ00_03260 [flp]/APZ00_08305 [flp].
- APZ00_23255 [divJ] activates APZ00_20935 [divK] by phosphorylation.
- APZ00_06225 [dnaA] induces expression of APZ00_19220 [dnaB].
- APZ00_17445 [lon] inhibits APZ00_00865 [ccrM].
- The complex of clpP/APZ00_21145 [clpP] + APZ00_17440 [clpX] inhibits APZ00_09715 [ctrA].
- The complex of clpP/APZ00_21145 [clpP] + APZ00_17440 [clpX] inhibits APZ00_09265 [cpdR].

## Genes
- APZ00_17445: DNA-binding protein [K01338; EC 3.4.21.53]
- clpP (APZ00_17435): ATP-dependent Clp protease proteolytic subunit [K01358; EC 3.4.21.92]
- APZ00_21145: ATP-dependent Clp protease proteolytic subunit [K01358; EC 3.4.21.92]
- APZ00_06225: chromosomal replication initiation protein [K02313]
- APZ00_19220: replicative DNA helicase [K02314; EC 5.6.2.3]
- APZ00_14370: UDP-N-acetylglucosamine--N-acetylmuramyl-(pentapeptide) pyrophosphoryl-undecaprenol N-acetylglucosamine transferase [K02563; EC 2.4.1.227]
- APZ00_03260: hypothetical protein [K02651]
- APZ00_08305: hypothetical protein [K02651]
- APZ00_14400: cell division protein FtsZ [K03531]
- APZ00_17440: ATP-dependent Clp protease ATP-binding subunit ClpX [K03544]
- APZ00_14365: cell division protein FtsW [K03588; EC 2.4.99.28]
- APZ00_14390: cell division protein FtsQ [K03589]
- APZ00_14395: cell division protein FtsA [K03590]
- APZ00_22765: ATPase [K07716; EC 2.7.13.3]
- APZ00_22995: PAS domain-containing sensor histidine kinase [K07716; EC 2.7.13.3]
- APZ00_23255: hypothetical protein [K11357; EC 2.7.13.3]
- APZ00_20935: two-component system response regulator [K11443]
- APZ00_17645: RIP metalloprotease RseP [K11749; EC 3.4.24.-]
- APZ00_00865: modification methylase [K13581; EC 2.1.1.72]
- APZ00_09715: two-component system response regulator [K13584]
- APZ00_15115: histidine kinase [K13587; EC 2.7.13.3]
- APZ00_09680: histidine phosphotransferase [K13588]
- APZ00_09265: MFS transporter [K13589]
